One subsystem of AGORA2 Lactobacillus buchneri CD034, a genome-scale metabolic model of Lactobacillus buchneri CD034, version 2.01: 463 reactions and 139 genes (part 1 of 3).
Reactions are grouped by the subsystem they have in other AGORA2 strains.

- (S)-propane-1,2-diol [extracellular] <-> (S)-propane-1,2-diol [cytoplasm]. S-Propane-1,2-diol facilitated transport, no gene assigned.
- Propane-1,3-diol [extracellular] <-> Propane-1,3-diol [cytoplasm]. 1,3-propanediol transporter via diffusion, no gene assigned.
- 1-hydroxy S-ibuprofen-glucuronide [extracellular] -> 1-hydroxy S-ibuprofen-glucuronide [cytoplasm]. Transport of D-Glucuronate (in),1-hydroxy S-ibuprofen-glucuronide, encoded by 1071400.3.1850_58.peg.
- 1-hydroxy S-ibuprofen [cytoplasm] -> 1-hydroxy S-ibuprofen [extracellular]. beta-glucuronidase reaction product export,1-hydroxy S-ibuprofen, no gene assigned.
- 1-OH-midazolam-glucuronide [extracellular] -> 1-OH-midazolam-glucuronide [cytoplasm]. transport of D-Glucuronate 1-OH-midazolam-glucuronide, encoded by 1071400.3.1850_58.peg.
- 1-OH-midazolam [cytoplasm] -> 1-OH-midazolam [extracellular]. beta-glucuronidase reaction product export 1-OH-midazolam, no gene assigned.
- 2-hydroxy-atorvastatin-acyl-glucuronide [extracellular] -> 2-hydroxy-atorvastatin-acyl-glucuronide [cytoplasm]. transport of D-Glucuronate 2-hydroxy-atorvastatin-acyl-glucuronide, encoded by 1071400.3.1850_58.peg.
- 2-hydroxy-atorvastatin-acid / ortho-hydroxy-atorvastatin acid [cytoplasm] -> 2-hydroxy-atorvastatin-acid / ortho-hydroxy-atorvastatin acid [extracellular]. beta-glucuronidase reaction product export 2-hydroxy-atorvastatin-acid / ortho-hydroxy-atorvastatin acid, no gene assigned.
- 2-hydroxy-atorvastatin-lactone-glucuronide [extracellular] -> 2-hydroxy-atorvastatin-lactone-glucuronide [cytoplasm]. transport of D-Glucuronate 2-hydroxy-atorvastatin-lactone-glucuronide, encoded by 1071400.3.1850_58.peg.
- 2-hydroxy-atorvastatin-lactone / ortho-hydroxy-atorvastatin lactone [cytoplasm] -> 2-hydroxy-atorvastatin-lactone / ortho-hydroxy-atorvastatin lactone [extracellular]. beta-glucuronidase reaction product export 2-hydroxy-atorvastatin-lactone / ortho-hydroxy-atorvastatin lactone, no gene assigned.
- 2-hydroxy S-ibuprofen-glucuronide [extracellular] -> 2-hydroxy S-ibuprofen-glucuronide [cytoplasm]. Transport of D-Glucuronate (in),2-hydroxy S-ibuprofen-glucuronide, encoded by 1071400.3.1850_58.peg.
- 2-hydroxy-S-ibuprofen [cytoplasm] -> 2-hydroxy-S-ibuprofen [extracellular]. beta-glucuronidase reaction product export,2-hydroxy-S-ibuprofen, no gene assigned.
- 2-Hydroxy Carbamazepine Glucuronide [extracellular] -> 2-Hydroxy Carbamazepine Glucuronide [cytoplasm]. transport of D-Glucuronate 2-Hydroxy Carbamazepine Glucuronide, encoded by 1071400.3.1850_58.peg.
- 2-Hydroxycarbamazepine [cytoplasm] -> 2-Hydroxycarbamazepine [extracellular]. beta-glucuronidase reaction product export 2-Hydroxycarbamazepine, no gene assigned.
- 2-Hydroxymetronidazole Glucuronide [extracellular] -> 2-Hydroxymetronidazole Glucuronide [cytoplasm]. transport of D-Glucuronate 2-Hydroxymetronidazole Glucuronide, encoded by 1071400.3.1850_58.peg.
- 2-Hydroxymetronidazole [cytoplasm] -> 2-Hydroxymetronidazole [extracellular]. beta-glucuronidase reaction product export 2-Hydroxymetronidazole, no gene assigned.
- 3-hydroxy S-ibuprofen-glucuronide [extracellular] -> 3-hydroxy S-ibuprofen-glucuronide [cytoplasm]. Transport of D-Glucuronate (in),3-hydroxy S-ibuprofen-glucuronide, encoded by 1071400.3.1850_58.peg.
- 3-hydroxy S-ibuprofen [cytoplasm] -> 3-hydroxy S-ibuprofen [extracellular]. beta-glucuronidase reaction product export,3-hydroxy S-ibuprofen, no gene assigned.
- 3-methoxy-acetaminophen [cytoplasm] -> 3-methoxy-acetaminophen [extracellular]. beta-glucuronidase reaction product export 3-methoxy-acetaminophen, no gene assigned.
- 3-Hydroxy Carbamazepine Glucuronide [extracellular] -> 3-Hydroxy Carbamazepine Glucuronide [cytoplasm]. transport of D-Glucuronate 3-Hydroxy Carbamazepine Glucuronide, encoded by 1071400.3.1850_58.peg.
- 3-Hydroxycarbamazepine [cytoplasm] -> 3-Hydroxycarbamazepine [extracellular]. beta-glucuronidase reaction product export 3-Hydroxycarbamazepine, no gene assigned.
- 3-Hydroxydesloratadine Glucuronide [extracellular] -> 3-Hydroxydesloratadine Glucuronide [cytoplasm]. transport of D-Glucuronate 3-Hydroxydesloratadine Glucuronide, encoded by 1071400.3.1850_58.peg.
- 3-Hydroxydesloratadine [cytoplasm] -> 3-Hydroxydesloratadine [extracellular]. beta-glucuronidase reaction product export 3-Hydroxydesloratadine, no gene assigned.
- 3-Hydroxy N-Desethylamiodarone Glucuronide (3-Hydroxy_MDEA_Glc) (M15) [extracellular] -> 3-Hydroxy N-Desethylamiodarone Glucuronide (3-Hydroxy_MDEA_Glc) (M15) [cytoplasm]. transport of D-Glucuronate 3-Hydroxy N-Desethylamiodarone Glucuronide (3-Hydroxy_MDEA_Glc) (M15), encoded by 1071400.3.1850_58.peg.
- 3-Hydroxy N-Desethylamiodarone (3-Hydroxy_MDEA) (M8) [cytoplasm] -> 3-Hydroxy N-Desethylamiodarone (3-Hydroxy_MDEA) (M8) [extracellular]. beta-glucuronidase reaction product export 3-Hydroxy N-Desethylamiodarone (3-Hydroxy_MDEA) (M8), no gene assigned.
- 3-Hydroxymorphinan O-Glucuronide [extracellular] -> 3-Hydroxymorphinan O-Glucuronide [cytoplasm]. transport of D-Glucuronate 3-Hydroxymorphinan O-Glucuronide, encoded by 1071400.3.1850_58.peg.
- 3-Hydroxymorphinan [cytoplasm] -> 3-Hydroxymorphinan [extracellular]. beta-glucuronidase reaction product export 3-Hydroxymorphinan, no gene assigned.
- 4-Dehydroxytempol 1-O-Glucuronide [extracellular] -> 4-Dehydroxytempol 1-O-Glucuronide [cytoplasm]. transport of D-Glucuronate 4-Dehydroxytempol 1-O-Glucuronide, encoded by 1071400.3.1850_58.peg.
- 4-Dehydroxytempol [cytoplasm] -> 4-Dehydroxytempol [extracellular]. beta-glucuronidase reaction product export 4-Dehydroxytempol, no gene assigned.
- 4-OH-midazolam-glucuronide [extracellular] -> 4-OH-midazolam-glucuronide [cytoplasm]. transport of D-Glucuronate 4-OH-midazolam-glucuronide, encoded by 1071400.3.1850_58.peg.
- 4-OH-midazolam [cytoplasm] -> 4-OH-midazolam [extracellular]. beta-glucuronidase reaction product export 4-OH-midazolam, no gene assigned.
- 4-Hydroxydiclofenac Glucuronide [extracellular] -> 4-Hydroxydiclofenac Glucuronide [cytoplasm]. transport of D-Glucuronate 4-Hydroxydiclofenac Glucuronide, encoded by 1071400.3.1850_58.peg.
- 4-Hydroxydiclofenac [cytoplasm] -> 4-Hydroxydiclofenac [extracellular]. beta-glucuronidase reaction product export 4-Hydroxydiclofenac, no gene assigned.
- 4-Hydroxybenzyl Ketoprofen Glucuronide [extracellular] -> 4-Hydroxybenzyl Ketoprofen Glucuronide [cytoplasm]. transport of D-Glucuronate 4-Hydroxybenzyl Ketoprofen Glucuronide, encoded by 1071400.3.1850_58.peg.
- 4-Hydroxybenzyl Ketoprofen [cytoplasm] -> 4-Hydroxybenzyl Ketoprofen [extracellular]. beta-glucuronidase reaction product export 4-Hydroxybenzyl Ketoprofen, no gene assigned.
- 4-Hydroxy Levamisole Glucuronide [extracellular] -> 4-Hydroxy Levamisole Glucuronide [cytoplasm]. transport of D-Glucuronate 4-Hydroxy Levamisole Glucuronide, encoded by 1071400.3.1850_58.peg.
- 4-Hydroxy Levamisole (M1) [cytoplasm] -> 4-Hydroxy Levamisole (M1) [extracellular]. beta-glucuronidase reaction product export 4-Hydroxy Levamisole (M1), no gene assigned.
- 4-Hydroxymethamphetamine Glucuronide [extracellular] -> 4-Hydroxymethamphetamine Glucuronide [cytoplasm]. transport of D-Glucuronate 4-Hydroxymethamphetamine Glucuronide, encoded by 1071400.3.1850_58.peg.
- 4-Hydroxymethamphetamine [cytoplasm] -> 4-Hydroxymethamphetamine [extracellular]. beta-glucuronidase reaction product export 4-Hydroxymethamphetamine, no gene assigned.
- 4-Hydroxypropranolol Glucuronide [extracellular] -> 4-Hydroxypropranolol Glucuronide [cytoplasm]. transport of D-Glucuronate 4-Hydroxypropranolol Glucuronide, encoded by 1071400.3.1850_58.peg.
- 4-Hydroxypropanolol [cytoplasm] -> 4-Hydroxypropanolol [extracellular]. beta-glucuronidase reaction product export 4-Hydroxypropanolol, no gene assigned.
- 4-Hydroxy Triazolam Glucuronide [extracellular] -> 4-Hydroxy Triazolam Glucuronide [cytoplasm]. transport of D-Glucuronate 4-Hydroxy Triazolam Glucuronide, encoded by 1071400.3.1850_58.peg.
- 4-Hydroxytriazolam [cytoplasm] -> 4-Hydroxytriazolam [extracellular]. beta-glucuronidase reaction product export 4-Hydroxytriazolam, no gene assigned.
- 4-Hydroxyvoriconazole Glucuronide [extracellular] -> 4-Hydroxyvoriconazole Glucuronide [cytoplasm]. transport of D-Glucuronate 4-Hydroxyvoriconazole Glucuronide, encoded by 1071400.3.1850_58.peg.
- 4-Hydroxyvoriconazole [cytoplasm] -> 4-Hydroxyvoriconazole [extracellular]. beta-glucuronidase reaction product export 4-Hydroxyvoriconazole, no gene assigned.
- 5-Fluorouracil [extracellular] <-> 5-Fluorouracil [cytoplasm]. 5-Fluorouracil transport via Faciliated Diffusion, no gene assigned.
- 5-hydroxy-fluvastatin-glucuronide [extracellular] -> 5-hydroxy-fluvastatin-glucuronide [cytoplasm]. transport of D-Glucuronate 5-hydroxy-fluvastatin-glucuronide, encoded by 1071400.3.1850_58.peg.
- 5-hydroxy-fluvastatin [cytoplasm] -> 5-hydroxy-fluvastatin [extracellular]. beta-glucuronidase reaction product export 5-hydroxy-fluvastatin, no gene assigned.
- 5-Hydroxy-Sulfapyridine-O-Glucuronide [extracellular] -> 5-Hydroxy-Sulfapyridine-O-Glucuronide [cytoplasm]. transport of D-Glucuronate 5-Hydroxy-Sulfapyridine-O-Glucuronide, encoded by 1071400.3.1850_58.peg.
- 5-Hydroxy-Sulfapyridine [cytoplasm] -> 5-Hydroxy-Sulfapyridine [extracellular]. beta-glucuronidase reaction product export 5-Hydroxy-Sulfapyridine, no gene assigned.
- 6-beta-OH-gliclazide-glucuronide [extracellular] -> 6-beta-OH-gliclazide-glucuronide [cytoplasm]. transport of D-Glucuronate 6-beta-OH-gliclazide-glucuronide, encoded by 1071400.3.1850_58.peg.
- 6-beta-OH-gliclazide [cytoplasm] -> 6-beta-OH-gliclazide [extracellular]. beta-glucuronidase reaction product export 6-beta-OH-gliclazide, no gene assigned.
- 6-hydroxy-fluvastatin-glucuronide [extracellular] -> 6-hydroxy-fluvastatin-glucuronide [cytoplasm]. transport of D-Glucuronate 6-hydroxy-fluvastatin-glucuronide, encoded by 1071400.3.1850_58.peg.
- 6-hydroxy-fluvastatin [cytoplasm] -> 6-hydroxy-fluvastatin [extracellular]. beta-glucuronidase reaction product export 6-hydroxy-fluvastatin, no gene assigned.
- 7-beta-OH-gliclazide-glucuronide [extracellular] -> 7-beta-OH-gliclazide-glucuronide [cytoplasm]. Transport of D-Glucuronate (in),7-beta-OH-gliclazide-glucuronide, encoded by 1071400.3.1850_58.peg.
- 7-beta-OH-gliclazide [cytoplasm] -> 7-beta-OH-gliclazide [extracellular]. beta-glucuronidase reaction product export,7-beta-OH-gliclazide, no gene assigned.
- 7-hydroxy-Efavirenz Glucuronide [extracellular] -> 7-hydroxy-Efavirenz Glucuronide [cytoplasm]. transport of D-Glucuronate 7-hydroxy-Efavirenz Glucuronide, encoded by 1071400.3.1850_58.peg.
- 7-hydroxy-Efavirenz [cytoplasm] -> 7-hydroxy-Efavirenz [extracellular]. beta-glucuronidase reaction product export 7-hydroxy-Efavirenz, no gene assigned.
- 8,14-Dihydroxyefavirenz Glucuronide [extracellular] -> 8,14-Dihydroxyefavirenz Glucuronide [cytoplasm]. transport of D-Glucuronate 8 14-Dihydroxyefavirenz Glucuronide, encoded by 1071400.3.1850_58.peg.
- 8,14-Dihydroxyefavirenz [cytoplasm] -> 8,14-Dihydroxyefavirenz [extracellular]. beta-glucuronidase reaction product export 8 14-Dihydroxyefavirenz, no gene assigned.
- 8-hydroxy-Efavirenz Glucuronide [extracellular] -> 8-hydroxy-Efavirenz Glucuronide [cytoplasm]. transport of D-Glucuronate 8-hydroxy-Efavirenz Glucuronide, encoded by 1071400.3.1850_58.peg.
- 8-hydroxy-Efavirenz [cytoplasm] -> 8-hydroxy-Efavirenz [extracellular]. beta-glucuronidase reaction product export 8-hydroxy-Efavirenz, no gene assigned.
- Acetaldehyde [extracellular] <-> Acetaldehyde [cytoplasm]. Acetaldehyde Reversible Transport, no gene assigned. MetaNetX MNXR95212.
- N-acetyl-D-glucosamine [extracellular] + Phosphoenolpyruvate [cytoplasm] -> N-acetyl-D-glucosamine 6-phosphate(2-) [cytoplasm] + Pyruvate [cytoplasm]. N-Acetyl-D-glucosamine transport via PEP:Pyr PTS (EC 2.7.1.69), encoded by LBUCD034_RS08265 and unknown genes. MetaNetX MNXR81468.
- Acetaminophen glucuronide [extracellular] -> Acetaminophen glucuronide [cytoplasm]. transport of D-Glucuronate Acetaminophen glucuronide, encoded by 1071400.3.1850_58.peg.
- Acetaminophen Glucuronide [extracellular] -> Acetaminophen Glucuronide [cytoplasm]. transport of D-Glucuronate Acetaminophen Glucuronide, encoded by 1071400.3.1850_58.peg.
- acetaminophen/ paracetamol [cytoplasm] -> acetaminophen/ paracetamol [extracellular]. beta-glucuronidase reaction product export Acetaminophen, no gene assigned.
- Acetyl 4-Aminobenzoylglycine Glucuronide [extracellular] -> Acetyl 4-Aminobenzoylglycine Glucuronide [cytoplasm]. transport of D-Glucuronate Acetyl 4-Aminobenzoylglycine Glucuronide, encoded by 1071400.3.1850_58.peg.
- Acetyl 4-Aminobenzoylglycine [cytoplasm] -> Acetyl 4-Aminobenzoylglycine [extracellular]. beta-glucuronidase reaction product export Acetyl 4-Aminobenzoylglycine, no gene assigned.
- Acetate [extracellular] <-> Acetate [cytoplasm]. acetate transporter, no gene assigned.
- Adenosylcobalamin [extracellular] + ATP [cytoplasm] + Water [cytoplasm] -> Adenosylcobalamin [cytoplasm] + ADP [cytoplasm] + proton [cytoplasm] + hydrogenphosphate [cytoplasm]. Adenosylcobalamin transport via ABC system, encoded by 1071400.3.366_57.peg or 1071400.3.369_59.peg or 1071400.3.370_57.peg or 1071400.3.371_58.peg. MetaNetX MNXR79875.
- 2-Oxoglutarate [extracellular] + proton [extracellular] <-> 2-Oxoglutarate [cytoplasm] + proton [cytoplasm]. 2-oxoglutarate reversible transport via symport, encoded by LBUCD034_RS00930. MetaNetX MNXR599.
- L-alanyl-L-aspartate [extracellular] + ATP [cytoplasm] + Water [cytoplasm] -> ADP [cytoplasm] + L-alanyl-L-aspartate [cytoplasm] + proton [cytoplasm] + hydrogenphosphate [cytoplasm]. L-alanyl-L-aspartate transport via ABC system, encoded by LBUCD034_RS11290 or LBUCD034_RS09255 or LBUCD034_RS09265 or LBUCD034_RS11280 or LBUCD034_RS11295 or LBUCD034_RS09260 or LBUCD034_RS01510 or LBUCD034_RS06720 or LBUCD034_RS09460 or LBUCD034_RS09280 or LBUCD034_RS11275 or LBUCD034_RS01195 or LBUCD034_RS09275 or LBUCD034_RS00240 or LBUCD034_RS00705 or LBUCD034_RS06315 or LBUCD034_RS12310 or LBUCD034_RS00825 or LBUCD034_RS01325 or LBUCD034_RS00865 or LBUCD034_RS12305 or LBUCD034_RS00185. MetaNetX MNXR66728.
- L-alanyl-L-glutamine [extracellular] + ATP [cytoplasm] + Water [cytoplasm] -> ADP [cytoplasm] + L-alanyl-L-glutamine [cytoplasm] + proton [cytoplasm] + hydrogenphosphate [cytoplasm]. L-alanyl-L-glutamine transport via ABC system, encoded by LBUCD034_RS11290 or LBUCD034_RS09255 or LBUCD034_RS11280 or LBUCD034_RS09265 or LBUCD034_RS09260 or LBUCD034_RS11295 or LBUCD034_RS01195 or LBUCD034_RS06720 or LBUCD034_RS01510 or LBUCD034_RS09460 or LBUCD034_RS09280 or LBUCD034_RS11275 or LBUCD034_RS00185 or LBUCD034_RS12305 or LBUCD034_RS01325 or LBUCD034_RS00825 or LBUCD034_RS00865 or LBUCD034_RS06315 or LBUCD034_RS00705 or LBUCD034_RS09275 or LBUCD034_RS00240 or LBUCD034_RS12310. MetaNetX MNXR66733.
- L-alanyl-L-glutamate [extracellular] + ATP [cytoplasm] + Water [cytoplasm] -> ADP [cytoplasm] + L-alanyl-L-glutamate [cytoplasm] + proton [cytoplasm] + hydrogenphosphate [cytoplasm]. L-alanyl-L-glutamate transport via ABC system, encoded by LBUCD034_RS09255 or LBUCD034_RS11290 or LBUCD034_RS11280 or LBUCD034_RS09265 or LBUCD034_RS11295 or LBUCD034_RS09260 or LBUCD034_RS01195 or LBUCD034_RS06720 or LBUCD034_RS01510 or LBUCD034_RS11275 or LBUCD034_RS09280 or LBUCD034_RS09460 or LBUCD034_RS00865 or LBUCD034_RS01325 or LBUCD034_RS00825 or LBUCD034_RS00185 or LBUCD034_RS12305 or LBUCD034_RS09275 or LBUCD034_RS00240 or LBUCD034_RS06315 or LBUCD034_RS00705 or LBUCD034_RS12310. MetaNetX MNXR27782.
- L-alanylglycine [extracellular] + ATP [cytoplasm] + Water [cytoplasm] -> ADP [cytoplasm] + L-alanylglycine [cytoplasm] + proton [cytoplasm] + hydrogenphosphate [cytoplasm]. L-alanylglycine transport via ABC system, encoded by LBUCD034_RS11290 or LBUCD034_RS09255 or LBUCD034_RS11280 or LBUCD034_RS09265 or LBUCD034_RS09260 or LBUCD034_RS11295 or LBUCD034_RS11275 or LBUCD034_RS09460 or LBUCD034_RS09280 or LBUCD034_RS01510 or LBUCD034_RS06720 or LBUCD034_RS01195 or LBUCD034_RS12310 or LBUCD034_RS00705 or LBUCD034_RS06315 or LBUCD034_RS00240 or LBUCD034_RS09275 or LBUCD034_RS12305 or LBUCD034_RS00185 or LBUCD034_RS01325 or LBUCD034_RS00865 or LBUCD034_RS00825. MetaNetX MNXR66734.
- L-alanyl-L-histidine [extracellular] + ATP [cytoplasm] + Water [cytoplasm] -> ADP [cytoplasm] + L-alanyl-L-histidine [cytoplasm] + proton [cytoplasm] + hydrogenphosphate [cytoplasm]. L-alanyl-L-histidine transport via ABC system, encoded by LBUCD034_RS09255 or LBUCD034_RS11290 or LBUCD034_RS11280 or LBUCD034_RS09265 or LBUCD034_RS11295 or LBUCD034_RS09260 or LBUCD034_RS06720 or LBUCD034_RS01510 or LBUCD034_RS09460 or LBUCD034_RS11275 or LBUCD034_RS09280 or LBUCD034_RS01195 or LBUCD034_RS06315 or LBUCD034_RS00705 or LBUCD034_RS09275 or LBUCD034_RS00240 or LBUCD034_RS12310 or LBUCD034_RS00185 or LBUCD034_RS12305 or LBUCD034_RS01325 or LBUCD034_RS00865 or LBUCD034_RS00825. MetaNetX MNXR66735.
- L-alanyl-L-leucine [extracellular] + ATP [cytoplasm] + Water [cytoplasm] -> ADP [cytoplasm] + L-alanyl-L-leucine [cytoplasm] + proton [cytoplasm] + hydrogenphosphate [cytoplasm]. L-alanyl-L-leucine transport via ABC system, encoded by LBUCD034_RS09255 or LBUCD034_RS11290 or LBUCD034_RS11280 or LBUCD034_RS09265 or LBUCD034_RS11295 or LBUCD034_RS09260 or LBUCD034_RS01195 or LBUCD034_RS01510 or LBUCD034_RS06720 or LBUCD034_RS09460 or LBUCD034_RS09280 or LBUCD034_RS11275 or LBUCD034_RS01325 or LBUCD034_RS00825 or LBUCD034_RS00865 or LBUCD034_RS12305 or LBUCD034_RS00185 or LBUCD034_RS09275 or LBUCD034_RS00240 or LBUCD034_RS00705 or LBUCD034_RS06315 or LBUCD034_RS12310. MetaNetX MNXR66736.
- L-alanine [extracellular] <-> L-alanine [cytoplasm]. Transport of Alanine via Pat4, encoded by 1071400.3.13.peg or 1071400.3.155.peg or 1071400.3.425.peg or 1071400.3.1043.peg or 1071400.3.1356.peg.
- L-alanyl-L-threonine [extracellular] + ATP [cytoplasm] + Water [cytoplasm] -> ADP [cytoplasm] + L-alanyl-L-threonine [cytoplasm] + proton [cytoplasm] + hydrogenphosphate [cytoplasm]. L-alanyl-L-threonine transport via ABC system, encoded by LBUCD034_RS09255 or LBUCD034_RS11290 or LBUCD034_RS11280 or LBUCD034_RS09265 or LBUCD034_RS09260 or LBUCD034_RS11295 or LBUCD034_RS11275 or LBUCD034_RS09280 or LBUCD034_RS09460 or LBUCD034_RS06720 or LBUCD034_RS01510 or LBUCD034_RS01195 or LBUCD034_RS12310 or LBUCD034_RS00240 or LBUCD034_RS09275 or LBUCD034_RS06315 or LBUCD034_RS00705 or LBUCD034_RS01325 or LBUCD034_RS00865 or LBUCD034_RS00825 or LBUCD034_RS00185 or LBUCD034_RS12305. MetaNetX MNXR79909.
- Allantoin [extracellular] + proton [extracellular] <-> Allantoin [cytoplasm] + proton [cytoplasm]. Allatoin transport in via proton symport, encoded by LBUCD034_RS01770. MetaNetX MNXR81660.
- 4-Hydroxyalprazolam Glucuronide [extracellular] -> 4-Hydroxyalprazolam Glucuronide [cytoplasm]. transport of D-Glucuronate 4-Hydroxyalprazolam Glucuronide, encoded by 1071400.3.1850_58.peg.
- 4-Hydroxyalprazolam [cytoplasm] -> 4-Hydroxyalprazolam [extracellular]. beta-glucuronidase reaction product export 4-Hydroxyalprazolam, no gene assigned.
- Alpha-Hydroxyalprazolam Glucuronide [extracellular] -> Alpha-Hydroxyalprazolam Glucuronide [cytoplasm]. transport of D-Glucuronate Alpha-Hydroxyalprazolam Glucuronide, encoded by 1071400.3.1850_58.peg.
- Alpha-Hydroxyalprazolam [cytoplasm] -> Alpha-Hydroxyalprazolam [extracellular]. beta-glucuronidase reaction product export Alpha-Hydroxyalprazolam, no gene assigned.
- Desmethylalfentanil Glucuronide (AM14 Glucuronide) [extracellular] -> Desmethylalfentanil Glucuronide (AM14 Glucuronide) [cytoplasm]. transport of D-Glucuronate Desmethylalfentanil Glucuronide (AM14 Glucuronide), encoded by 1071400.3.1850_58.peg.
- Desmethylalfentanil (AM14) [cytoplasm] -> Desmethylalfentanil (AM14) [extracellular]. beta-glucuronidase reaction product export Desmethylalfentanil (AM14), no gene assigned.
- AM1c (cyclosporine) [cytoplasm] -> AM1c (cyclosporine) [extracellular]. beta-glucuronidase reaction product export AM1c (cyclosporine), no gene assigned.
- AM1c-glucuronide (cyclosporine) [extracellular] -> AM1c-glucuronide (cyclosporine) [cytoplasm]. transport of D-Glucuronate AM1c-glucuronide (cyclosporine), encoded by 1071400.3.1850_58.peg.
- N-(4-Hydroxyphenyl)Propanamide Glucuronide (AM5 Glucuronide) [extracellular] -> N-(4-Hydroxyphenyl)Propanamide Glucuronide (AM5 Glucuronide) [cytoplasm]. transport of D-Glucuronate N-(4-Hydroxyphenyl)Propanamide Glucuronide (AM5 Glucuronide), encoded by 1071400.3.1850_58.peg.
- N-(4-Hydroxyphenyl)Propanamide (AM5) [cytoplasm] -> N-(4-Hydroxyphenyl)Propanamide (AM5) [extracellular]. beta-glucuronidase reaction product export N-(4-Hydroxyphenyl)Propanamide (AM5), no gene assigned.
- Desmethylnoralfentanil Glucuronide (AM6 Glucuronide) [extracellular] -> Desmethylnoralfentanil Glucuronide (AM6 Glucuronide) [cytoplasm]. transport of D-Glucuronate Desmethylnoralfentanil Glucuronide (AM6 Glucuronide), encoded by 1071400.3.1850_58.peg.
- Desmethylnoralfentanil (AM6) [cytoplasm] -> Desmethylnoralfentanil (AM6) [extracellular]. beta-glucuronidase reaction product export Desmethylnoralfentanil (AM6), no gene assigned.
- Carboxylamiodarone Glucuronide (M19) [extracellular] -> Carboxylamiodarone Glucuronide (M19) [cytoplasm]. transport of D-Glucuronate Carboxylamiodarone Glucuronide (M19), encoded by 1071400.3.1850_58.peg.
- Carboxylamiodarone (M12) [cytoplasm] -> Carboxylamiodarone (M12) [extracellular]. beta-glucuronidase reaction product export Carboxylamiodarone (M12), no gene assigned.
- Amiodarone Glucuronide (M16) [extracellular] -> Amiodarone Glucuronide (M16) [cytoplasm]. transport of D-Glucuronate Amiodarone Glucuronide (M16), encoded by 1071400.3.1850_58.peg.
- Amiodarone [cytoplasm] -> Amiodarone [extracellular]. beta-glucuronidase reaction product export Amiodarone, no gene assigned.
- Amantadine M6 Glucuronide [extracellular] -> Amantadine M6 Glucuronide [cytoplasm]. transport of D-Glucuronate Amantadine M6 Glucuronide, encoded by 1071400.3.1850_58.peg.
- Oxidation Product Of M3 M6 [cytoplasm] -> Oxidation Product Of M3 M6 [extracellular]. beta-glucuronidase reaction product export Oxidation Product Of M3 M6, no gene assigned.
- 4-Aminobenzoylglycine Glucuronide [extracellular] -> 4-Aminobenzoylglycine Glucuronide [cytoplasm]. transport of D-Glucuronate 4-Aminobenzoylglycine Glucuronide, encoded by 1071400.3.1850_58.peg.
- 4-Aminobenzoylglycine [cytoplasm] -> 4-Aminobenzoylglycine [extracellular]. beta-glucuronidase reaction product export 4-Aminobenzoylglycine, no gene assigned.
- Arbutin [extracellular] + Phosphoenolpyruvate [cytoplasm] -> Arbutin 6-phosphate [cytoplasm] + Pyruvate [cytoplasm]. arbutin transport via PEP:Pyr PTS, encoded by LBUCD034_RS08265 and unknown genes. MetaNetX MNXR27756.
- L-arabinose [extracellular] + ATP [cytoplasm] + Water [cytoplasm] -> ADP [cytoplasm] + L-arabinose [cytoplasm] + proton [cytoplasm] + hydrogenphosphate [cytoplasm]. L-arabinose transport via ABC system (EC 3.6.3.17), no gene assigned. MetaNetX MNXR774.
- L-arabinose [extracellular] + proton [extracellular] <-> L-arabinose [cytoplasm] + proton [cytoplasm]. L-arabinose transport via proton symport, encoded by LBUCD034_RS00945. MetaNetX MNXR775.
- Arsenobetaine [extracellular] + ATP [cytoplasm] + Water [cytoplasm] -> ADP [cytoplasm] + Arsenobetaine [cytoplasm] + proton [cytoplasm] + hydrogenphosphate [cytoplasm]. arsenobetaine transport in via ABC system, encoded by LBUCD034_RS08520 and LBUCD034_RS08525 and unknown gene. MetaNetX MNXR79898.
- atorvastatin-acid [cytoplasm] -> atorvastatin-acid [extracellular]. beta-glucuronidase reaction product export atorvastatin-acid, no gene assigned.
- atorvastatin-acyl-glucuronide / G2 [extracellular] -> atorvastatin-acyl-glucuronide / G2 [cytoplasm]. transport of D-Glucuronate atorvastatin-acyl-glucuronide / G2, encoded by 1071400.3.1850_58.peg.
- atorvastatin-ether-glucuronide -G1 [extracellular] -> atorvastatin-ether-glucuronide -G1 [cytoplasm]. transport of D-Glucuronate atorvastatin-ether-glucuronide -G1, encoded by 1071400.3.1850_58.peg.
- atorvastatin-lactone-ether-glucuronide / G3 [extracellular] -> atorvastatin-lactone-ether-glucuronide / G3 [cytoplasm]. transport of D-Glucuronate atorvastatin-lactone-ether-glucuronide / G3, encoded by 1071400.3.1850_58.peg.
- atorvastatin-lactone [cytoplasm] -> atorvastatin-lactone [extracellular]. beta-glucuronidase reaction product export atorvastatin-lactone, no gene assigned.
- Bis-(P-Hydroxy-Phenyl)-Pyridyl-2-Methane Glucuronide [extracellular] -> Bis-(P-Hydroxy-Phenyl)-Pyridyl-2-Methane Glucuronide [cytoplasm]. transport of D-Glucuronate Bis-(P-Hydroxy-Phenyl)-Pyridyl-2-Methane Glucuronide, encoded by 1071400.3.1850_58.peg.
- (Bis-(P-Hydroxyphenyl)-Pyridyl-2-Methane [cytoplasm] -> (Bis-(P-Hydroxyphenyl)-Pyridyl-2-Methane [extracellular]. beta-glucuronidase reaction product export (Bis-(P-Hydroxyphenyl)-Pyridyl-2-Methane, no gene assigned.
- Cholate [extracellular] + proton [extracellular] <-> Cholate [cytoplasm] + proton [cytoplasm]. Bile acid transport, cholate, no gene assigned.
- chenodeoxycholate [extracellular] + proton [extracellular] <-> chenodeoxycholate [cytoplasm] + proton [cytoplasm]. Bile acid transport, chenodeoxycholate, no gene assigned.
- BILR 355 [cytoplasm] -> BILR 355 [extracellular]. beta-glucuronidase reaction product export BILR 355, no gene assigned.
- BILR M10 [extracellular] -> BILR M10 [cytoplasm]. transport of D-Glucuronate BILR M10, encoded by 1071400.3.1850_58.peg.
- BILR M12 [extracellular] -> BILR M12 [cytoplasm]. transport of D-Glucuronate BILR M12, encoded by 1071400.3.1850_58.peg.
- BILR M14 [cytoplasm] -> BILR M14 [extracellular]. beta-glucuronidase reaction product export BILR M14, no gene assigned.
- BILR M15 [extracellular] -> BILR M15 [cytoplasm]. transport of D-Glucuronate BILR M15, encoded by 1071400.3.1850_58.peg.
- BILR M16 [extracellular] -> BILR M16 [cytoplasm]. transport of D-Glucuronate BILR M16, encoded by 1071400.3.1850_58.peg.
- BILR M7 [cytoplasm] -> BILR M7 [extracellular]. beta-glucuronidase reaction product export BILR M7, no gene assigned.
- Bosentan Glucuronide [extracellular] -> Bosentan Glucuronide [cytoplasm]. transport of D-Glucuronate Bosentan Glucuronide, encoded by 1071400.3.1850_58.peg.
- Bosentan [cytoplasm] -> Bosentan [extracellular]. beta-glucuronidase reaction product export Bosentan, no gene assigned.
- ATP [cytoplasm] + Biotin [extracellular] + Water [cytoplasm] -> ADP [cytoplasm] + Biotin [cytoplasm] + proton [cytoplasm] + hydrogenphosphate [cytoplasm]. Biotin transport via ABC system, encoded by 1071400.3.1659_16.peg. MetaNetX MNXR27598.
- Benzamide [extracellular] + proton [extracellular] <-> Benzamide [cytoplasm] + proton [cytoplasm]. Benzamide transport via proton symport, no gene assigned.
- Benzoic Acid Glucuronide [extracellular] -> Benzoic Acid Glucuronide [cytoplasm]. transport of D-Glucuronate Benzoic acid glucuronide, encoded by 1071400.3.1850_58.peg.
- benzoate [cytoplasm] -> benzoate [extracellular]. beta-glucuronidase reaction product export Benzoate, no gene assigned.
- S-carboxy ibuprofen glucuronide [extracellular] -> S-carboxy ibuprofen glucuronide [cytoplasm]. Transport of D-Glucuronate (in),S-carboxy ibuprofen glucuronide, encoded by 1071400.3.1850_58.peg.
- S-carboxy ibuprofen [cytoplasm] -> S-carboxy ibuprofen [extracellular]. beta-glucuronidase reaction product export,S-carboxy ibuprofen, no gene assigned.
- calcium(2+) [extracellular] + proton [cytoplasm] -> calcium(2+) [cytoplasm] + proton [extracellular]. Calcium transport via proton antiport, irreversible, no gene assigned. MetaNetX MNXR1036.
- Carbamazepine Glucuronide [extracellular] -> Carbamazepine Glucuronide [cytoplasm]. transport of D-Glucuronate Carbamazepine Glucuronide, encoded by 1071400.3.1850_58.peg.
- Carbamazepine [cytoplasm] -> Carbamazepine [extracellular]. beta-glucuronidase reaction product export Carbamazepine, no gene assigned.
- ATP [cytoplasm] + Cadmium [cytoplasm] + Water [cytoplasm] -> ADP [cytoplasm] + Cadmium [extracellular] + proton [cytoplasm] + hydrogenphosphate [cytoplasm]. cadmium transport out via ABC system (EC 3.6.3.3, 3.6.3.46), encoded by LBUCD034_RS01045 or LBUCD034_RS01695 or LBUCD034_RS09125. MetaNetX MNXR19981.
- Cadmium [cytoplasm] + proton [extracellular] + potassium [extracellular] <-> Cadmium [extracellular] + proton [cytoplasm] + potassium [cytoplasm]. cadmium transport out via antiport, reversible, encoded by LBUCD034_RS08910. MetaNetX MNXR79902.
- potassium [extracellular] <-> potassium [cytoplasm]. potassium transport via uniport reversible (facilitated diffusion), no gene assigned. MetaNetX MNXR3189.
- proton [extracellular] + potassium [cytoplasm] -> proton [cytoplasm] + potassium [extracellular]. potassium proton antiporter irreversible, encoded by LBUCD034_RS10335 or LBUCD034_RS10340.
- proton [extracellular] + potassium [extracellular] + Zinc [cytoplasm] <-> proton [cytoplasm] + potassium [cytoplasm] + Zinc [extracellular]. Zinc transport out via antiport, encoded by LBUCD034_RS08910. MetaNetX MNXR27629.
- ATP [cytoplasm] + Water [cytoplasm] + Zinc [extracellular] -> ADP [cytoplasm] + proton [cytoplasm] + hydrogenphosphate [cytoplasm] + Zinc [cytoplasm]. zinc transport via ABC system (EC 3.6.3.5), encoded by LBUCD034_RS01130 and LBUCD034_RS08085 and LBUCD034_RS08080. MetaNetX MNXR5385.
- CD6168 Glucuronide [extracellular] -> CD6168 Glucuronide [cytoplasm]. transport of D-Glucuronate CD6168 Glucuronide, encoded by 1071400.3.1850_58.peg.
- CD6168 [cytoplasm] -> CD6168 [extracellular]. beta-glucuronidase reaction product export CD6168, no gene assigned.
- cellobiose [extracellular] + Phosphoenolpyruvate [cytoplasm] -> 6-Phospho-beta-D-glucosyl-(1,4)-D-glucose [cytoplasm] + Pyruvate [cytoplasm]. cellobiose transport via PEPPyr PTS, encoded by LBUCD034_RS07620 and unknown gene. MetaNetX MNXR66727.
- ATP [cytoplasm] + L-cysteinylglycine [extracellular] + Water [cytoplasm] -> ADP [cytoplasm] + L-cysteinylglycine [cytoplasm] + proton [cytoplasm] + hydrogenphosphate [cytoplasm]. L-cysteinylglycine transport via ABC system, encoded by LBUCD034_RS09255 or LBUCD034_RS11290 or LBUCD034_RS09265 or LBUCD034_RS11280 or LBUCD034_RS11295 or LBUCD034_RS09260 or LBUCD034_RS09275 or LBUCD034_RS00240 or LBUCD034_RS00705 or LBUCD034_RS06315 or LBUCD034_RS12310 or LBUCD034_RS01325 or LBUCD034_RS00865 or LBUCD034_RS00825 or LBUCD034_RS12305 or LBUCD034_RS00185 or LBUCD034_RS01510 or LBUCD034_RS06720 or LBUCD034_RS09460 or LBUCD034_RS09280 or LBUCD034_RS11275 or LBUCD034_RS01195. MetaNetX MNXR1130.
- Chloramphenicol 3-Glucuronide [extracellular] -> Chloramphenicol 3-Glucuronide [cytoplasm]. transport of D-Glucuronate Chloramphenicol 3-Glucuronide, encoded by 1071400.3.1850_58.peg.
- Citrate [extracellular] + proton [extracellular] -> Citrate [cytoplasm] + proton [cytoplasm]. citrate transport in via proton symport, encoded by WP_014939081.1.
- Carboxycelecoxib Glucuronide [extracellular] -> Carboxycelecoxib Glucuronide [cytoplasm]. transport of D-Glucuronate Carboxycelecoxib Glucuronide, encoded by 1071400.3.1850_58.peg.
- Carboxycelecoxib [cytoplasm] -> Carboxycelecoxib [extracellular]. beta-glucuronidase reaction product export Carboxycelecoxib, no gene assigned.
- Celecoxib Glucuronide [extracellular] -> Celecoxib Glucuronide [cytoplasm]. transport of D-Glucuronate Celecoxib Glucuronide, encoded by 1071400.3.1850_58.peg.
- Celecoxib [cytoplasm] -> Celecoxib [extracellular]. beta-glucuronidase reaction product export Celecoxib, no gene assigned.
- Clopidogrel Carboxylic Acid [cytoplasm] -> Clopidogrel Carboxylic Acid [extracellular]. beta-glucuronidase reaction product export Clopidogrel Carboxylic Acid, no gene assigned.
- Clopidogrel Acyl-Beta-D-Glucuronide [extracellular] -> Clopidogrel Acyl-Beta-D-Glucuronide [cytoplasm]. transport of D-Glucuronate Clopidogrel Acyl-Beta-D-Glucuronide, encoded by 1071400.3.1850_58.peg.
- Carbon dioxide [extracellular] <-> Carbon dioxide [cytoplasm]. CO2 Transporter via Diffusion, no gene assigned. MetaNetX MNXR96810.
- Co2+ [cytoplasm] <-> Co2+ [extracellular]. cobalt transport in/out via permease (no H+), encoded by LBUCD034_RS06855 or LBUCD034_RS03060. MetaNetX MNXR82021.
- cerivastatin-M1 [cytoplasm] -> cerivastatin-M1 [extracellular]. beta-glucuronidase reaction product export cerivastatin-M1, no gene assigned.
- cerivastatin-M23 [cytoplasm] -> cerivastatin-M23 [extracellular]. beta-glucuronidase reaction product export cerivastatin-M23, no gene assigned.
- cytosine [extracellular] + proton [extracellular] -> cytosine [cytoplasm] + proton [cytoplasm]. cytosine transport in via proton symport, encoded by LBUCD034_RS01770.

Subsystem: Transport, extracellular